L-methionine biosynthesis via salvage pathway in Amycolatopsis thailandensis

Class: Amino-acid biosynthesis. Proteins placed by automatic annotation (unreviewed entries).

Sub-pathway: L-methionine from S-methyl-5-thio-alpha-D-ribose 1-phosphate
Step 1 of 6: S-methyl-5-thioribose-1-phosphate isomerase (EC 5.3.1.23). Genes: mtnA (CFP71_10470, A0A229SDC0)
  5-(methylsulfanyl)-alpha-D-ribose 1-phosphate = 5-(methylsulfanyl)-D-ribulose 1-phosphate [RHEA:19989]
Step 2 of 6: methylthioribulose 1-phosphate dehydratase (EC 4.2.1.109). Genes: mtnB (CFP71_40305, A0A229RCQ5)
  5-(methylsulfanyl)-D-ribulose 1-phosphate = 5-methylsulfanyl-2,3-dioxopentyl phosphate + H2O [RHEA:15549]
Step 3 of 6: acireductone synthase (EC 3.1.3.77). Genes: mtnC (CFP71_40300, A0A229RDD3)
  5-methylsulfanyl-2,3-dioxopentyl phosphate + H2O = 1,2-dihydroxy-5-(methylsulfanyl)pent-1-en-3-one + phosphate [RHEA:21700]
Step 5 of 6: acireductone dioxygenase (Ni(2+)-requiring) (EC 1.13.11.53); acireductone dioxygenase (Fe(2+)-requiring) (EC 1.13.11.54). Genes: mtnD (CFP71_40310, A0A229RCQ0)
  1,2-dihydroxy-5-(methylsulfanyl)pent-1-en-3-one + O2 = 3-(methylsulfanyl)propanoate + CO + formate + 2 H(+) [RHEA:14161]
  1,2-dihydroxy-5-(methylsulfanyl)pent-1-en-3-one + O2 = 4-methylsulfanyl-2-oxobutanoate + formate + 2 H(+) [RHEA:24504]
